Organism: Solanum lycopersicum
Source: PlantRegMap
Method: promoter scan with the factor's binding motif, no further support

Genes with the motif in their promoter (774):
ABCG8, AN34, ASAT3, Cab-3C, CBL1, CRTISO-L1, CrtL-e-1, cycd3c3, CYP97A29, ERF-F4, ERF-J2, EXPA3, EXPB2, FKBP12, GAD2, GH3-10, GLO2, GolS-1, GRAS4, GRXS25, HSP17.4, Hsp20.0, HTA6, IAA15, IMP3,
LAX3, MADS1, MBD5, MBP10, mcpi, MED20, mpka1;1, NML2, ptpkis1, RES, RPB2-2, RPL3, SBPase, sbt4b, Solyc00g005280.1, Solyc00g007220.2, Solyc00g009030.1, Solyc00g014190.1, Solyc00g017750.1, Solyc00g023030.1, Solyc00g027990.1, Solyc00g028540.1, Solyc00g030210.1, Solyc00g031700.1, Solyc00g031720.1,
Solyc00g094530.1, Solyc00g094540.1, Solyc00g104730.1, Solyc00g112600.1, Solyc00g112930.2, Solyc00g124860.1, Solyc00g160780.2, Solyc00g201060.1, Solyc00g286030.1, Solyc01g005840.2, Solyc01g005920.2, Solyc01g006100.2, Solyc01g006450.2, Solyc01g006560.2, Solyc01g006700.2, Solyc01g006720.2, Solyc01g007100.2, Solyc01g007110.2, Solyc01g007930.2, Solyc01g008190.2, Solyc01g008250.2, Solyc01g008260.2, Solyc01g008760.2, Solyc01g008820.2, Solyc01g008830.1,
Solyc01g009520.2, Solyc01g009970.2, Solyc01g010190.2, Solyc01g010200.2, Solyc01g010650.2, Solyc01g011190.1, Solyc01g011460.1, Solyc01g014170.1, Solyc01g014270.2, Solyc01g014770.1, Solyc01g015020.2, Solyc01g016890.1, Solyc01g017950.1, Solyc01g020550.1, Solyc01g021660.1, Solyc01g034080.1, Solyc01g034170.1, Solyc01g044270.2, Solyc01g049990.1, Solyc01g050080.1, Solyc01g056810.2, Solyc01g056830.2, Solyc01g057880.1, Solyc01g079110.2, Solyc01g079930.1,
Solyc01g080210.2, Solyc01g080600.2, Solyc01g080760.2, Solyc01g080970.2, Solyc01g081100.1, Solyc01g086770.1, Solyc01g086800.2, Solyc01g086820.2, Solyc01g086850.2, Solyc01g087020.2, Solyc01g087120.2, Solyc01g087160.2, Solyc01g087520.2, Solyc01g087540.2, Solyc01g087740.1, Solyc01g088350.2, Solyc01g088550.2, Solyc01g088730.2, Solyc01g089920.2, Solyc01g090230.2, Solyc01g090340.2, Solyc01g091360.2, Solyc01g094180.2, Solyc01g094520.2, Solyc01g094870.1,
Solyc01g095260.1, Solyc01g098140.2, Solyc01g100620.1, Solyc01g102610.2, Solyc01g102940.2, Solyc01g103030.2, Solyc01g103430.2, Solyc01g104530.2, Solyc01g104720.2, Solyc01g105510.2, Solyc01g105630.2, Solyc01g105780.2, Solyc01g106000.2, Solyc01g106170.2, Solyc01g106190.2, Solyc01g107100.2, Solyc01g107240.2, Solyc01g107590.2, Solyc01g108110.2, Solyc01g108620.2, Solyc01g108650.2, Solyc01g109020.1, Solyc01g109600.2, Solyc01g109850.2, Solyc01g110550.2,
Solyc01g111480.1, Solyc01g111530.2, Solyc01g111720.2, Solyc01g111750.2, Solyc01g112020.2, Solyc01g112180.2, Solyc02g005340.2, Solyc02g005400.1, Solyc02g005580.1, Solyc02g014380.2, Solyc02g021260.1, Solyc02g021710.1, Solyc02g023990.2, Solyc02g030250.2, Solyc02g030500.1, Solyc02g030530.1, Solyc02g030630.1, Solyc02g031720.1, Solyc02g032320.1, Solyc02g032730.1, Solyc02g032810.1, Solyc02g033020.1, Solyc02g038760.2, Solyc02g060570.1, Solyc02g060580.1,
Solyc02g060600.1, Solyc02g061610.1, Solyc02g061670.1, Solyc02g061680.1, Solyc02g061720.1, Solyc02g062010.1, Solyc02g062220.1, Solyc02g062980.2, Solyc02g063130.2, Solyc02g063260.2, Solyc02g064940.1, Solyc02g065250.1, Solyc02g065350.2, Solyc02g067090.2, Solyc02g067230.2, Solyc02g067260.1, Solyc02g068080.2, Solyc02g068310.2, Solyc02g068640.2, Solyc02g069420.2, Solyc02g069580.2, Solyc02g070240.2, Solyc02g071150.2, Solyc02g071480.2, Solyc02g071850.1,
Solyc02g072550.1, Solyc02g078150.2, Solyc02g079490.2, Solyc02g079830.1, Solyc02g080280.1, Solyc02g080430.2, Solyc02g080630.2, Solyc02g081690.1, Solyc02g083130.2, Solyc02g083690.2, Solyc02g083730.2, Solyc02g084350.2, Solyc02g085310.2, Solyc02g086080.2, Solyc02g086860.2, Solyc02g086940.2, Solyc02g087220.2, Solyc02g087400.1, Solyc02g087790.1, Solyc02g089120.2, Solyc02g090980.1, Solyc02g091020.1, Solyc02g091900.2, Solyc02g092780.1, Solyc02g093600.2,
Solyc03g005290.1, Solyc03g006140.2, Solyc03g006170.2, Solyc03g006330.2, Solyc03g007610.2, Solyc03g007810.2, Solyc03g013570.1, Solyc03g025480.2, Solyc03g025670.2, Solyc03g025680.2, Solyc03g025710.2, Solyc03g025760.2, Solyc03g026290.2, Solyc03g031500.1, Solyc03g031550.1, Solyc03g031600.2, Solyc03g034050.2, Solyc03g043640.2, Solyc03g043740.2, Solyc03g043980.1, Solyc03g044840.1, Solyc03g044960.1, Solyc03g045130.1, Solyc03g046330.1, Solyc03g051900.2,
Solyc03g058200.1, Solyc03g058330.2, Solyc03g058500.1, Solyc03g058740.1, Solyc03g059010.2, Solyc03g059120.1, Solyc03g059360.1, Solyc03g062820.1, Solyc03g062840.1, Solyc03g063000.1, Solyc03g063690.1, Solyc03g063890.1, Solyc03g078820.1, Solyc03g080090.2, Solyc03g080100.2, Solyc03g082850.2, Solyc03g093980.1, Solyc03g095360.2, Solyc03g095620.2, Solyc03g095660.1, Solyc03g096750.1, Solyc03g098750.2, Solyc03g111710.2, Solyc03g113330.2, Solyc03g113840.1,
Solyc03g113900.2, Solyc03g113990.2, Solyc03g114370.2, Solyc03g114780.2, Solyc03g115020.2, Solyc03g115280.1, Solyc03g116390.2, Solyc03g116530.2, Solyc03g116660.2, Solyc03g116880.2, Solyc03g116980.1, Solyc03g117040.2, Solyc03g118710.2, Solyc03g119700.2, Solyc03g120640.2, Solyc03g121550.2, Solyc03g121950.2, Solyc03g122020.2, Solyc03g122200.1, Solyc03g123630.2, Solyc03g123710.2, Solyc03g123940.1, Solyc04g005420.2, Solyc04g007170.2, Solyc04g007430.1,
Solyc04g007510.2, Solyc04g007920.1, Solyc04g008180.1, Solyc04g008510.2, Solyc04g009320.2, Solyc04g011400.2, Solyc04g011540.2, Solyc04g014790.1, Solyc04g014900.2, Solyc04g015640.1, Solyc04g016560.1, Solyc04g017810.1, Solyc04g018110.1, Solyc04g024600.1, Solyc04g024610.1, Solyc04g024630.1, Solyc04g024950.1, Solyc04g039620.2, Solyc04g039720.1, Solyc04g045490.1, Solyc04g049780.1, Solyc04g049890.2, Solyc04g049960.2, Solyc04g050900.1, Solyc04g053060.2,
Solyc04g053080.2, Solyc04g054670.1, Solyc04g054750.1, Solyc04g056580.2, Solyc04g063240.2, Solyc04g064710.2, Solyc04g064850.2, Solyc04g071120.2, Solyc04g071340.2, Solyc04g071500.2, Solyc04g072470.2, Solyc04g072940.2, Solyc04g074460.1, Solyc04g076110.2, Solyc04g076240.1, Solyc04g076680.2, Solyc04g077240.2, Solyc04g078030.2, Solyc04g078210.1, Solyc04g079060.2, Solyc04g079170.2, Solyc04g079320.2, Solyc04g079430.2, Solyc04g079680.2, Solyc04g079930.2,
Solyc04g080140.2, Solyc04g080430.2, Solyc04g080810.2, Solyc04g080830.2, Solyc04g080850.2, Solyc04g082090.2, Solyc04g082590.2, Solyc04g082810.2, Solyc04g082820.2, Solyc04g083010.2, Solyc05g005080.2, Solyc05g005960.2, Solyc05g006000.2, Solyc05g006010.2, Solyc05g006100.2, Solyc05g006620.2, Solyc05g006670.1, Solyc05g007860.1, Solyc05g008030.1, Solyc05g008240.2, Solyc05g008520.2, Solyc05g008610.2, Solyc05g009050.2, Solyc05g009980.2, Solyc05g010290.1,
Solyc05g012280.2, Solyc05g012520.2, Solyc05g012820.1, Solyc05g013360.2, Solyc05g013480.2, Solyc05g013660.2, Solyc05g014310.2, Solyc05g015230.1, Solyc05g015890.2, Solyc05g016450.1, Solyc05g016550.1, Solyc05g016620.1, Solyc05g021530.1, Solyc05g023990.1, Solyc05g024250.1, Solyc05g025670.1, Solyc05g025950.1, Solyc05g040020.1, Solyc05g041140.2, Solyc05g041480.1, Solyc05g041570.1, Solyc05g042070.2, Solyc05g042100.1, Solyc05g047550.2, Solyc05g048840.1,
Solyc05g050370.1, Solyc05g050660.1, Solyc05g050700.1, Solyc05g052800.2, Solyc05g053050.1, Solyc05g053810.2, Solyc05g054290.1, Solyc05g054350.2, Solyc05g054870.2, Solyc05g054950.2, Solyc05g055000.2, Solyc05g055780.2, Solyc05g056400.2, Solyc06g005970.2, Solyc06g007250.2, Solyc06g008300.2, Solyc06g008460.1, Solyc06g008510.2, Solyc06g008550.1, Solyc06g008780.1, Solyc06g009800.1, Solyc06g010250.2, Solyc06g011580.1, Solyc06g016710.1, Solyc06g016750.2,
Solyc06g017880.1, Solyc06g017980.1, Solyc06g024390.1, Solyc06g035410.1, Solyc06g043270.1, Solyc06g050220.2, Solyc06g050710.2, Solyc06g051930.2, Solyc06g053140.2, Solyc06g053600.2, Solyc06g053650.1, Solyc06g065390.2, Solyc06g065710.2, Solyc06g066140.1, Solyc06g066190.2, Solyc06g066420.2, Solyc06g066760.2, Solyc06g067960.2, Solyc06g068500.2, Solyc06g069270.1, Solyc06g069490.2, Solyc06g069850.2, Solyc06g071930.1, Solyc06g071960.2, Solyc06g072040.1,
Solyc06g072740.1, Solyc06g073000.2, Solyc06g073380.2, Solyc06g073450.2, Solyc06g074210.2, Solyc06g074220.2, Solyc06g074680.2, Solyc06g074860.1, Solyc06g075980.2, Solyc06g075990.2, Solyc06g076780.2, Solyc06g076880.2, Solyc06g082170.2, Solyc06g083220.2, Solyc07g005280.2, Solyc07g005320.2, Solyc07g005370.2, Solyc07g005500.2, Solyc07g005700.2, Solyc07g005830.2, Solyc07g006290.1, Solyc07g006680.1, Solyc07g007660.1, Solyc07g008430.1, Solyc07g008490.2,
Solyc07g008800.2, Solyc07g008880.2, Solyc07g009160.2, Solyc07g009510.1, Solyc07g017250.2, Solyc07g017280.1, Solyc07g017410.2, Solyc07g017660.1, Solyc07g019540.1, Solyc07g021060.1, Solyc07g021640.1, Solyc07g026740.1, Solyc07g043120.1, Solyc07g043130.2, Solyc07g043150.1, Solyc07g045370.2, Solyc07g051870.1, Solyc07g051960.1, Solyc07g051970.1, Solyc07g051980.1, Solyc07g052060.2, Solyc07g052460.2, Solyc07g053150.2, Solyc07g053960.2, Solyc07g054770.1,
Solyc07g055440.1, Solyc07g055720.2, Solyc07g056280.2, Solyc07g056370.2, Solyc07g056390.2, Solyc07g061700.1, Solyc07g061740.2, Solyc07g061890.1, Solyc07g062060.2, Solyc07g062250.2, Solyc07g062390.2, Solyc07g062410.2, Solyc07g062420.1, Solyc07g062480.1, Solyc07g063750.2, Solyc07g063780.1, Solyc07g064000.1, Solyc07g064150.2, Solyc07g064260.2, Solyc07g064280.2, Solyc07g064880.2, Solyc07g064910.2, Solyc07g065350.1, Solyc07g065410.1, Solyc07g065470.2,
Solyc07g066090.2, Solyc07g066670.2, Solyc08g006160.2, Solyc08g006220.2, Solyc08g006760.2, Solyc08g006850.2, Solyc08g007020.1, Solyc08g007780.2, Solyc08g007820.1, Solyc08g007980.2, Solyc08g013850.1, Solyc08g013990.2, Solyc08g014030.1, Solyc08g015650.2, Solyc08g015850.1, Solyc08g023580.2, Solyc08g042100.2, Solyc08g044400.1, Solyc08g045680.1, Solyc08g045770.1, Solyc08g053570.1, Solyc08g060820.1, Solyc08g061110.1, Solyc08g061120.1, Solyc08g061190.1,
Solyc08g061230.2, Solyc08g062520.2, Solyc08g065510.1, Solyc08g065720.1, Solyc08g065950.1, Solyc08g066030.2, Solyc08g066440.2, Solyc08g068410.1, Solyc08g068530.2, Solyc08g075300.2, Solyc08g075510.2, Solyc08g075530.2, Solyc08g075980.1, Solyc08g076080.2, Solyc08g076100.2, Solyc08g076210.2, Solyc08g076710.2, Solyc08g077520.2, Solyc08g078290.1, Solyc08g078610.2, Solyc08g079020.2, Solyc08g080050.2, Solyc08g080970.1, Solyc08g081650.1, Solyc08g082440.2,
Solyc09g005580.2, Solyc09g006000.2, Solyc09g008190.2, Solyc09g008310.2, Solyc09g008550.2, Solyc09g008980.1, Solyc09g009240.1, Solyc09g010550.2, Solyc09g011190.1, Solyc09g011240.2, Solyc09g011460.1, Solyc09g014760.2, Solyc09g014900.2, Solyc09g015270.1, Solyc09g015800.1, Solyc09g015930.2, Solyc09g018700.1, Solyc09g020130.2, Solyc09g030410.1, Solyc09g055960.1, Solyc09g056360.2, Solyc09g057750.1, Solyc09g060100.2, Solyc09g061590.1, Solyc09g064490.1,
Solyc09g065860.2, Solyc09g066250.1, Solyc09g074210.2, Solyc09g074360.2, Solyc09g074470.2, Solyc09g074740.2, Solyc09g075590.1, Solyc09g082110.2, Solyc09g082960.1, Solyc09g083030.1, Solyc09g089690.2, Solyc09g089920.1, Solyc09g091480.2, Solyc09g091600.2, Solyc09g091830.2, Solyc09g091870.1, Solyc09g092340.2, Solyc10g005080.2, Solyc10g005290.2, Solyc10g006860.2, Solyc10g007160.1, Solyc10g008490.2, Solyc10g008760.2, Solyc10g008820.2, Solyc10g008910.1,
Solyc10g009020.2, Solyc10g009300.1, Solyc10g009320.2, Solyc10g009620.1, Solyc10g011770.2, Solyc10g017560.1, Solyc10g017680.1, Solyc10g018060.1, Solyc10g019140.1, Solyc10g036650.1, Solyc10g037900.1, Solyc10g038080.1, Solyc10g039240.1, Solyc10g045050.1, Solyc10g045690.1, Solyc10g046850.1, Solyc10g049240.1, Solyc10g049270.1, Solyc10g049310.1, Solyc10g049710.1, Solyc10g050400.1, Solyc10g050510.1, Solyc10g050770.1, Solyc10g051310.1, Solyc10g052760.1,
Solyc10g054100.1, Solyc10g054140.1, Solyc10g054180.1, Solyc10g054730.1, Solyc10g055380.1, Solyc10g055740.1, Solyc10g074430.1, Solyc10g074650.1, Solyc10g076350.1, Solyc10g076600.1, Solyc10g076640.1, Solyc10g076840.1, Solyc10g076890.1, Solyc10g078290.1, Solyc10g078780.1, Solyc10g078980.1, Solyc10g079290.1, Solyc10g079300.1, Solyc10g079350.1, Solyc10g081800.1, Solyc10g083940.1, Solyc10g083970.1, Solyc10g084910.1, Solyc10g084970.1, Solyc10g085400.1,
Solyc10g085710.1, Solyc10g085750.1, Solyc10g085820.1, Solyc10g086280.1, Solyc10g086390.1, Solyc11g005230.1, Solyc11g005280.1, Solyc11g005570.1, Solyc11g006380.1, Solyc11g006500.1, Solyc11g007560.1, Solyc11g007790.1, Solyc11g008150.1, Solyc11g008780.1, Solyc11g010830.1, Solyc11g010870.1, Solyc11g010960.1, Solyc11g011910.1, Solyc11g012830.1, Solyc11g012880.1, Solyc11g017330.1, Solyc11g020120.1, Solyc11g020920.1, Solyc11g021040.1, Solyc11g022530.1,
Solyc11g030580.1, Solyc11g033260.1, Solyc11g043180.1, Solyc11g045050.1, Solyc11g062020.1, Solyc11g064850.1, Solyc11g066060.1, Solyc11g066310.1, Solyc11g066870.1, Solyc11g068500.1, Solyc11g068950.1, Solyc11g070030.1, Solyc11g071280.1, Solyc11g072010.1, Solyc12g006270.1, Solyc12g006760.1, Solyc12g006770.1, Solyc12g007200.1, Solyc12g008570.1, Solyc12g008640.1, Solyc12g009010.1, Solyc12g009590.1, Solyc12g013490.1, Solyc12g013560.1, Solyc12g013810.1,
Solyc12g013820.1, Solyc12g013870.1, Solyc12g014310.1, Solyc12g014410.1, Solyc12g014580.1, Solyc12g017460.1, Solyc12g019540.1, Solyc12g020120.1, Solyc12g026380.1, Solyc12g032930.1, Solyc12g032950.1, Solyc12g035300.1, Solyc12g035700.1, Solyc12g038840.1, Solyc12g040310.1, Solyc12g041920.1, Solyc12g042630.1, Solyc12g043150.1, Solyc12g044800.1, Solyc12g049220.1, Solyc12g056530.1, Solyc12g056560.1, Solyc12g056610.1, Solyc12g056920.1, Solyc12g057110.2,
Solyc12g087980.1, Solyc12g088050.1, Solyc12g088250.1, Solyc12g088280.1, Solyc12g088600.1, Solyc12g088650.1, Solyc12g089250.1, Solyc12g094430.1, Solyc12g094630.1, Solyc12g094720.1, Solyc12g096210.1, Solyc12g096510.1, Solyc12g096820.1, Solyc12g098740.1, Solyc12g099310.1, Solyc12g099650.1, Solyc12g099980.1, SP2G, sumo, TCP19, TCTR2, TOP6A, USP, XSP10

Regulon: AREB1 targets
Transcription factor gene: Solyc04g078840.2
Product: ABA-response element binding factor AREB1
